Solute transport > primary active transport > V-type ATPase complex > peripheral V1 subcomplex > subunit E
Oryza sativa Japonica Group, MapMan bin assignment (MapMan store resource 541)

Identifier: 24.1.1.2.5
Parent bin: Solute transport > primary active transport > V-type ATPase complex > peripheral V1 subcomplex

Genes assigned to this bin (3):
- LOC4326699 (V-type proton ATPase subunit E)
- LOC4339122 (V-type proton ATPase subunit E2)
- LOC4327166 (V-type proton ATPase subunit E)
